L-cysteine biosynthesis in Zophobihabitans entericus

Class: Amino-acid biosynthesis. Proteins placed by automatic annotation (unreviewed entries).

Sub-pathway: L-cysteine from L-serine
Step 1 of 2: serine O-acetyltransferase (EC 2.3.1.30). Genes: cysE (IPMB12_00615, A0A6G9I9Q5)
  L-serine + acetyl-CoA = O-acetyl-L-serine + CoA [RHEA:24560]
Step 2 of 2: cysteine synthase (EC 2.5.1.47). Genes: cysK (IPMB12_06310, A0A6G9IC97)
  O-acetyl-L-serine + hydrogen sulfide = L-cysteine + acetate [RHEA:14829]
